# Teichoic acid biosynthesis - Niallia tiangongensis
KEGG pathway ntgc00552
Organism: Niallia tiangongensis (Prokaryotes > Bacteria > Bacilli > Niallia)
The steps and any description are KEGG's general ones. This genome's genes are matched to them by orthology.
Class: Metabolism > Glycan biosynthesis and metabolism

Teichoic acids (TAs) are a class of cell surface glycopolymers found in the cell wall of Gram-positive bacteria. They are anionic polymers consisting of glycerol phosphate (GroP) or ribitol phosphate (RboP) repeat units linked by phosphodiester bonds. There are two types of teichoic acids: wall teichoic acid (WTA), which is attached to peptidoglycan by a disaccharide linkage unit, and lipoteichoic acid (LTA), which is attached to the plasma membrane by the Glc-DAG anchor. The repat units of both WTA and LTA may further be modified by glycosyl residues and/or D-alanine esters, generating structural variations.

Reactions:
- di-trans,poly-cis-Undecaprenyl diphosphate => di-trans,poly-cis-Undecaprenyl phosphate. di-trans,poly-cis-Undecaprenyl diphosphate + H2O <=> di-trans,poly-cis-Undecaprenyl phosphate + Orthophosphate (R05627, EC 3.6.1.27). Catalysed by undecaprenyl-diphosphatase: AB3U99_18625, bacA (AB3U99_19505), AB3U99_20605.
- UDP-N-acetyl-D-glucosamine + di-trans,poly-cis-Undecaprenyl phosphate => N-Acetyl-alpha-D-glucosaminyl-diphospho-ditrans,octacis-undecaprenol. UDP-N-acetyl-D-glucosamine + di-trans,poly-cis-Undecaprenyl phosphate <=> N-Acetyl-alpha-D-glucosaminyl-diphospho-ditrans,octacis-undecaprenol + UMP (R12859, EC 2.7.8.33). Catalysed by UDP-GlcNAc:undecaprenyl-phosphate/decaprenyl-phosphate GlcNAc-1-phosphate transferase: AB3U99_19900.
- N-Acetyl-beta-D-mannosaminyl-(1->4)-N-acetyl-alpha-D-glucosaminyl-diphospho-ditrans,octacis-undecaprenol + CDP-glycerol => 4-O-[(2R)-1-Glycerophospho]-N-acetyl-beta-D-mannosaminyl-(1->4)-N-acetyl-alpha-D-glucosaminyl-diphospho-ditrans,octacis-undecaprenol. CDP-glycerol + N-Acetyl-beta-D-mannosaminyl-(1->4)-N-acetyl-alpha-D-glucosaminyl-diphospho-ditrans,octacis-undecaprenol <=> CMP + 4-O-[(2R)-1-Glycerophospho]-N-acetyl-beta-D-mannosaminyl-(1->4)-N-acetyl-alpha-D-glucosaminyl-diphospho-ditrans,octacis-undecaprenol (R12860, EC 2.7.8.44). Catalysed by teichoic acid glycerol-phosphate primase: AB3U99_19935.
- CDP-glycerol + 4-O-[(2R)-1-Glycerophospho]-N-acetyl-beta-D-mannosaminyl-(1->4)-N-acetyl-alpha-D-glucosaminyl-diphospho-ditrans,octacis-undecaprenol => PolyGroP-WTA. n CDP-glycerol + 4-O-[(2R)-1-Glycerophospho]-N-acetyl-beta-D-mannosaminyl-(1->4)-N-acetyl-alpha-D-glucosaminyl-diphospho-ditrans,octacis-undecaprenol <=> n CMP + PolyGroP-WTA (R12861, EC 2.7.8.12). Catalysed by CDP-glycerol glycerophosphotransferase: AB3U99_19915.
- CDP-ribitol + 4-O-[(2R)-1-Glycerophospho]-N-acetyl-beta-D-mannosaminyl-(1->4)-N-acetyl-alpha-D-glucosaminyl-diphospho-ditrans,octacis-undecaprenol => Und-PP-GlcNAc-ManNAc-GroP-RboP. CDP-ribitol + 4-O-[(2R)-1-Glycerophospho]-N-acetyl-beta-D-mannosaminyl-(1->4)-N-acetyl-alpha-D-glucosaminyl-diphospho-ditrans,octacis-undecaprenol <=> CMP + Und-PP-GlcNAc-ManNAc-GroP-RboP (R12864, EC 2.7.8.46). Catalysed by teichoic acid ribitol-phosphate primase: AB3U99_19975.
- CDP-ribitol + Und-PP-GlcNAc-ManNAc-GroP-RboP => PolyRboP-WTA. n CDP-ribitol + Und-PP-GlcNAc-ManNAc-GroP-RboP <=> n CMP + PolyRboP-WTA (R12865, EC 2.7.8.47). Catalysed by CDP-ribitol ribitolphosphotransferase / teichoic acid ribitol-phosphate polymerase: AB3U99_19980.
- (GlcNAc)1 (Gro)2 (ManNAc)1 (P)2 (PP-Und)1 + CDP-ribitol => (GlcNAc)1 (Gro)2 (ManNAc)1 (Rib-ol)1 (*)1 (P)3 (PP-Und)1. n CDP-ribitol + G13172 <=> n CMP + G13173 (R12869, EC 2.7.8.14). Catalysed by CDP-ribitol ribitolphosphotransferase / teichoic acid ribitol-phosphate polymerase: AB3U99_19980.
- UDP-D-glucose + 1,2-Diacyl-sn-glycerol => beta-Glc-DAG. UDP-D-glucose + 1,2-Diacyl-sn-glycerol <=> UDP + beta-Glc-DAG (R12898, EC 2.4.1.315). Catalysed by processive 1,2-diacylglycerol beta-glucosyltransferase: AB3U99_24080.
- UDP-D-glucose + beta-Glc-DAG => Glc2-DAG. UDP-D-glucose + beta-Glc-DAG <=> UDP + Glc2-DAG (R12899, EC 2.4.1.315). Catalysed by processive 1,2-diacylglycerol beta-glucosyltransferase: AB3U99_24080.
- Phosphatidylglycerol + Glc2-DAG => GroP-Glc2DAG. Phosphatidylglycerol + Glc2-DAG <=> 1,2-Diacyl-sn-glycerol + GroP-Glc2DAG (R12900, EC 2.7.8.20). Catalysed by lipoteichoic acid synthase: AB3U99_11765, AB3U99_15600.
- Phosphatidylglycerol + GroP-Glc2DAG => Polyglycerolphosphate lipoteichoic acid. n Phosphatidylglycerol + GroP-Glc2DAG <=> n 1,2-Diacyl-sn-glycerol + Polyglycerolphosphate lipoteichoic acid (R12901). Catalysed by lipoteichoic acid synthase: AB3U99_11765, AB3U99_15600.
- Phosphatidylglycerol + GroP-Gal-Glc-DAG => Polyglycerolphosphate lipoteichoic acid. n Phosphatidylglycerol + GroP-Gal-Glc-DAG <=> n 1,2-Diacyl-sn-glycerol + Polyglycerolphosphate lipoteichoic acid (R12813). Catalysed by lipoteichoic acid synthase: AB3U99_11765, AB3U99_15600.

Other genes on the map:
- AB3U99_06220: LCP family protein [K01005; EC 2.7.8.-]
